RNA biosynthesis > transcriptional regulation > C2C2 transcription factor superfamily > GATA trancription factor families > transcription factor (D-GATA)
Citrus clementina, MapMan bin assignment (PLAZA 5.0)

Identifier: 15.5.1.3.3
Parent bin: RNA biosynthesis > transcriptional regulation > C2C2 transcription factor superfamily > GATA trancription factor families

Genes assigned to this bin (1):
- LOC18048708 (GATA transcription factor 26)
